A KEGG organism pathway
Organism: Spiroplasma gladiatoris (Prokaryotes > Bacteria > Mycoplasmatota > Spiroplasma)
Projected from a reference pathway through KEGG orthologs, so not all of it need apply to this organism.
Only part of this genome's gene assignments is listed here.

Genes:
* dfrA (SGLAD_v1c07210): dihydrofolate reductase [K00287; EC 1.5.1.3]
* thyA (SGLAD_v1c07220): thymidylate synthase [K00560; EC 2.1.1.45]
* glyA (SGLAD_v1c05920): glycine hydroxymethyltransferase [K00600; EC 2.1.2.1]

Name of this pathway: Folate transport and metabolism - Spiroplasma gladiatoris
KEGG pathway sgq04981
Class: Organismal Systems > Digestive system
